Organism: Oropetium thomaeum
Source: MapMan bin assignment (PLAZA 5.0)

Genes assigned to this bin (1):
- Ot_Chr4_g00067

MapMan bin: Coenzyme metabolism > chlorophyll metabolism > chlorophyll catabolism > PAO-phyllobilin pathway > pheophorbide a oxygenase (PAO)
Identifier: 7.13.2.5.3
Parent bin: Coenzyme metabolism > chlorophyll metabolism > chlorophyll catabolism > PAO-phyllobilin pathway
